MapMan bin: Protein biosynthesis > ribosome biogenesis > large ribosomal subunit (LSU) > LSU processome > 60S ribosomal subunit cytoplasmic maturation > ribosome assembly GTPase (LSG1)
Species: Schrenkiella parvula
Database: MapMan bin assignment (PLAZA 5.0)
Identifier: 17.1.2.2.3.1
Parent bin: Protein biosynthesis > ribosome biogenesis > large ribosomal subunit (LSU) > LSU processome > 60S ribosomal subunit cytoplasmic maturation

Genes assigned to this bin (2):
- Sp1g07060
- Sp4g10000
